Coenzyme A biosynthesis in Streptomyces hoynatensis

Class: Cofactor biosynthesis. Proteins placed by automatic annotation (unreviewed entries).

Sub-pathway: CoA from (R)-pantothenate
Step 1 of 5: pantothenate kinase (EC 2.7.1.33). Genes: coaX (D7294_10440, A0A3A9Z3B0), coaA (D7294_00820, A0A3A9ZEL6)
  (R)-pantothenate + ATP = (R)-4'-phosphopantothenate + ADP + H(+) [RHEA:16373]
Step 3 of 5: phosphopantothenoylcysteine decarboxylase (EC 4.1.1.36); phosphopantothenate--cysteine ligase (CTP) (EC 6.3.2.5). Genes: coaBC (D7294_06190, A0A3A9Z8K1)
  N-[(R)-4-phosphopantothenoyl]-L-cysteine + H(+) = (R)-4'-phosphopantetheine + CO2 [RHEA:16793]
  (R)-4'-phosphopantothenate + L-cysteine + CTP = N-[(R)-4-phosphopantothenoyl]-L-cysteine + CMP + diphosphate + H(+) [RHEA:19397]
Step 4 of 5: pantetheine-phosphate adenylyltransferase (EC 2.7.7.3). Genes: coaD (D7294_23560, A0A3A9YU75)
  (R)-4'-phosphopantetheine + ATP + H(+) = 3'-dephospho-CoA + diphosphate [RHEA:19801]
Step 5 of 5: dephospho-CoA kinase (EC 2.7.1.24). Genes: coaE (D7294_13235, A0A3A9Z2A0)
  3'-dephospho-CoA + ATP = ADP + CoA + H(+) [RHEA:18245]
